L-homocysteine biosynthesis in Janibacter alkaliphilus

Class: Amino-acid biosynthesis. Proteins placed by automatic annotation (unreviewed entries).

Sub-pathway: L-homocysteine from S-adenosyl-L-homocysteine
Step 1 of 1: adenosylhomocysteinase (EC 3.13.2.1). Genes: ahcY (BJY28_000083, A0A852X5Z7)
  S-adenosyl-L-homocysteine + H2O = L-homocysteine + adenosine [RHEA:21708]
